Organism: Maribacter orientalis. Proteins placed by automatic annotation (unreviewed entries).

Other members. Genes: lspA (SAMN04488008_101599, A0A1H7HPU8), lspA (SAMN04488008_102433, A0A1H7KY72)

Pathway: lipoprotein biosynthesis (signal peptide cleavage) (protein modification) in Maribacter orientalis.
